Transport in Mycobacterium simulans
Subsystem of 627089.4 (emmamglass/ProbioticsAndWomensHealth), a genome-scale metabolic model of Mycobacterium simulans. It holds 39 reactions.
The model file names no subsystems; reactions are grouped by the subsystem or pathway that their identifiers have in BiGG, VMH, KEGG or MetaCyc, so a group may be only a fragment of its pathway.

- Folate [extracellular] <=> Folate [cytosol]. Folate Transport (Plasma Membrane), no gene assigned.
- 2 H+ [extracellular] + 2 L-Cysteine [extracellular] <=> 2 H+ [cytosol] + 2 L-Cysteine [cytosol]. Cotransport of L-cysteine and H+, no gene assigned.
- Thiamin [extracellular] <=> Thiamin [cytosol]. Thiamine transport via diffusion (extracellular to periplasm), no gene assigned.
- Riboflavin [extracellular] <=> Riboflavin [cytosol]. Riboflavin permease, no gene assigned.
- Mg [extracellular] <=> Mg [cytosol]. magnesium transport in/out via permease (no H+) (EC 1.A.35.-.-), no gene assigned.
- Nicotinamide [extracellular] <=> Nicotinamide [cytosol]. Nicotinamide Transport, no gene assigned.
- L-Tryptophan [extracellular] <=> L-Tryptophan [cytosol]. tryptophan uptake, no gene assigned.
- Citrate [extracellular] + Isocitrate [extracellular] <=> Citrate [cytosol] + Isocitrate [cytosol]. Tricarboxylate Transport Protein, no gene assigned.
- 2 L-Leucine [extracellular] + 2 H+ [extracellular] <=> 2 H+ [cytosol] + 2 L-Leucine [cytosol]. Cotransport of L-leucine and H+, no gene assigned.
- Pyridoxol [extracellular] <=> Pyridoxol [cytosol]. Vitamin B6 Transport (Plasma Membrane), no gene assigned.
- D-fructose-6-phosphate [extracellular] + 2 Phosphate [extracellular] <=> 2 Phosphate [cytosol] + D-fructose-6-phosphate [cytosol]. Fructose-6-phosphate transport via phosphate antiport, no gene assigned.
- H+ [extracellular] + D-fructose-6-phosphate [extracellular] <=> H+ [cytosol] + D-fructose-6-phosphate [cytosol]. D-Fructose 6-phosphate transport via proton symport, no gene assigned.
- 2 Cl- [extracellular] + H+ [extracellular] <=> H+ [cytosol] + 2 Cl- [cytosol]. Chloride/Proton Antiport, no gene assigned.
- Cytosine [extracellular] <=> Cytosine [cytosol]. cytosine transport via diffusion (extracellular to periplasm), no gene assigned.
- Adenosine [extracellular] <=> Adenosine [cytosol]. adenosine transport via diffusion (extracellular to periplasm), no gene assigned.
- BIOT [extracellular] + H2O [extracellular] + ATP [cytosol] => ADP [cytosol] + Phosphate [cytosol] + H+ [cytosol] + BIOT [cytosol]. Biotin ABC transporter, no gene assigned.
- 2 NADPH [cytosol] + O2 [cytosol] + 14 H+ [cytosol] => 2 H2O [extracellular] + 2 NADP [cytosol] + 12 H+ [extracellular]. Light_rxn_1, no gene assigned.
- Citrulline [extracellular] <=> Citrulline [cytosol]. TRANS-RXN-227.cm, no gene assigned.
- H2O [extracellular] + ATP [cytosol] + L-Tyrosine [extracellular] => ADP [cytosol] + Phosphate [cytosol] + H+ [cytosol] + L-Tyrosine [cytosol]. ATP phosphohydrolase (polar-amino-acid-importing) (EC 3.6.3.21), no gene assigned.
- L-Tyrosine [extracellular] <=> L-Tyrosine [cytosol]. L-tyrosine transport via diffusion (extracellular to periplasm), no gene assigned.
- Ca2+ [extracellular] <=> Ca2+ [cytosol]. calcium (Ca+2) transport via diffusion (extracellular to periplasm), no gene assigned.
- Co2+ [extracellular] <=> Co2+ [cytosol]. cobalt (Co+2) transport via diffusion (extracellular to periplasm), no gene assigned.
- Mn2+ [extracellular] + H2O [extracellular] + ATP [cytosol] <=> Mn2+ [cytosol] + ADP [cytosol] + Phosphate [cytosol] + H+ [cytosol]. Abc-Type Manganese Permease Complex (EC 3.6.3.35, 3.A.1.15.-, 7.2.2.c), no gene assigned.
- 2 L-Methionine [extracellular] + 2 H+ [extracellular] <=> 2 L-Methionine [cytosol] + 2 H+ [cytosol]. Cotransport of L-methionine and H+, no gene assigned.
- 3 H+ [extracellular] + 2 Na+ [extracellular] <=> 3 H+ [cytosol] + 2 Na+ [cytosol]. sodium proton antiporter (H:NA is 1.5) (periplasm), no gene assigned.
- 2 H+ [extracellular] + 2 L-Histidine [extracellular] <=> 2 H+ [cytosol] + 2 L-Histidine [cytosol]. Cotransport of L-histidine and H+, no gene assigned.
- 2 L-Phenylalanine [extracellular] + 2 H+ [extracellular] <=> 2 L-Phenylalanine [cytosol] + 2 H+ [cytosol]. Cotransport of L-phenylalanine and H+, no gene assigned.
- H+ [extracellular] + L-Asparagine [extracellular] <=> H+ [cytosol] + L-Asparagine [cytosol]. Trans-Rxnbwi-115637.Ce.Maizeexp.Asn_Asn, no gene assigned.
- 2 L-Alanine [extracellular] + 2 H+ [extracellular] <=> 2 L-Alanine [cytosol] + 2 H+ [cytosol]. Cotransport of L-alanine and H+, no gene assigned.
- H+ [extracellular] + L-Isoleucine [extracellular] <=> H+ [cytosol] + L-Isoleucine [cytosol]. Trans-Rxnbwi-115637.Ce.Maizeexp.Ile_Ile, no gene assigned.
- 2 L-Serine [extracellular] + 2 H+ [extracellular] <=> 2 L-Serine [cytosol] + 2 H+ [cytosol]. Cotransport of L-serine and H+, no gene assigned.
- H+ [extracellular] + L-Valine [extracellular] <=> H+ [cytosol] + L-Valine [cytosol]. Trans-Rxnbwi-115637.Ce.Maizeexp.Val_Val, no gene assigned.
- L-Glutamate [extracellular] + L-Aspartate [extracellular] <=> L-Glutamate [cytosol] + L-Aspartate [cytosol]. aspartate-glutamate peroxisomal shuttle, no gene assigned.
- L-Glutamate [extracellular] + L-Proline [extracellular] <=> L-Glutamate [cytosol] + L-Proline [cytosol]. -, no gene assigned.
- H+ [extracellular] + L-Threonine [extracellular] <=> H+ [cytosol] + L-Threonine [cytosol]. Trans-Rxnbwi-115637.Ce.Maizeexp.Thr_Thr, no gene assigned.
- 2 Glycine [extracellular] + 2 H+ [extracellular] <=> 2 Glycine [cytosol] + 2 H+ [cytosol]. Cotransport of L-glycine and H+, no gene assigned.
- L-Lysine [extracellular] + H+ [extracellular] <=> L-Lysine [cytosol] + H+ [cytosol]. L-Lysine Transport Out Via Proton Antiport Reversible, no gene assigned.
- L-Arginine [extracellular] + L-Glutamine [extracellular] <=> L-Arginine [cytosol] + L-Glutamine [cytosol]. sodium independent glutamine/arginine exchange, no gene assigned.
- D-Glucose [extracellular] <=> D-Glucose [cytosol]. glucose transport via diffusion (extracellular to periplasm), no gene assigned.